(R)-pantothenate biosynthesis in Mucilaginibacter ginsenosidivorans

Class: Cofactor biosynthesis. Proteins placed by automatic annotation (unreviewed entries).

Sub-pathway: (R)-pantoate from 3-methyl-2-oxobutanoate
Step 1 of 2: 3-methyl-2-oxobutanoate hydroxymethyltransferase (EC 2.1.2.11). Genes: panB (FRZ54_22800, A0A5B8V289)
  (6R)-5,10-methylene-5,6,7,8-tetrahydrofolate + 3-methyl-2-oxobutanoate + H2O = 2-dehydropantoate + (6S)-5,6,7,8-tetrahydrofolate [RHEA:11824]

Sub-pathway: beta-alanine from L-aspartate
Step 1 of 1: aspartate 1-decarboxylase (EC 4.1.1.11). Genes: panD (FRZ54_02590, A0A5B8USU5)
  L-aspartate + H(+) = beta-alanine + CO2 [RHEA:19497]

Sub-pathway: (R)-pantothenate from (R)-pantoate and beta-alanine
Step 1 of 1: pantoate--beta-alanine ligase (AMP-forming) (EC 6.3.2.1). Genes: panC (FRZ54_02595, A0A5B8UQY4)
  (R)-pantoate + beta-alanine + ATP = (R)-pantothenate + AMP + diphosphate + H(+) [RHEA:10912]
